EMBL GEMs Haemophilus parasuis SH0165: Transport
Organism: Haemophilus parasuis SH0165
51 reactions and 62 genes.
The model file names no subsystems; reactions are grouped by the subsystem or pathway that their identifiers have in BiGG, VMH, KEGG or MetaCyc, so a group may be only a fragment of its pathway.

1. 2 Phosphoglycolate transport inout via proton symport (2PGLYCt6)
   H+ [extracellular space] + 2-Phosphoglycolate [extracellular space] <-> 2-Phosphoglycolate [cytosol] + H+ [cytosol]

2. N-Acetyl-D-glucosamine transport via PEP:Pyr PTS (ACGApts)
   Phosphoenolpyruvate [cytosol] + N-Acetyl-D-glucosamine [extracellular space] -> N-Acetyl-D-glucosamine 6-phosphate [cytosol] + Pyruvate [cytosol]
   Genes: crr and ptsH and WP_015939543.1 and WP_041603148.1

3. Adenosine transport in via proton symport (ADNt2)
   Adenosine [extracellular space] + H+ [extracellular space] -> Adenosine [cytosol] + H+ [cytosol]
   Genes: WP_015939679.1

4. ARB Dabc (ARB_Dabc)
   ATP [cytosol] + H2O [cytosol] + D Arabinose [extracellular space] -> ADP [cytosol] + H+ [cytosol] + Phosphate [cytosol] + D Arabinose [cytosol]

5. Calcium transport inout via proton antiporter (CAt4)
   Calcium [cytosol] + H+ [extracellular space] <-> H+ [cytosol] + Calcium [extracellular space]
   Genes: J1G47_RS01620

6. Cadminum transport out via antiport (CD2t4)
   Cadmium [cytosol] + H+ [extracellular space] + Potassium [extracellular space] -> H+ [cytosol] + Potassium [cytosol] + Cadmium [extracellular space]
   Genes: J1G47_RS02665

7. Choline sulfate transport in via ABC system (CHOLSabc_1)
   ATP [cytosol] + H2O [cytosol] + Choline sulfate [extracellular space] -> ADP [cytosol] + H+ [cytosol] + Phosphate [cytosol] + Choline sulfate [cytosol]

8. Citrate transport in via Ni complex (CITt12)
   Citrate [extracellular space] + H+ [extracellular space] + Nickel [extracellular space] -> Citrate [cytosol] + H+ [cytosol] + Nickel [cytosol]

9. Cytidine transport in via proton symport (CYTDt2)
   Cytidine [extracellular space] + H+ [extracellular space] -> Cytidine [cytosol] + H+ [cytosol]
   Genes: WP_015939679.1

10. D-alanine transport via proton symport (DALAt2r)
   D-Alanine [extracellular space] + H+ [extracellular space] <-> D-Alanine [cytosol] + H+ [cytosol]
   Genes: WP_015939699.1

11. D-fructose transport via PEP:Pyr PTS (FRUpts)
   Phosphoenolpyruvate [cytosol] + D-Fructose [extracellular space] -> D-Fructose 1-phosphate [cytosol] + Pyruvate [cytosol]
   Genes: J1G47_RS04275

12. Glucose-6-phosphate transport via phosphate antiport (G6Pt6_2)
   2 Phosphate [cytosol] + D-Glucose 6-phosphate [extracellular space] -> D-Glucose 6-phosphate [cytosol] + 2 Phosphate [extracellular space]
   Genes: uhpT

13. D-galactose transport via ABC system (GALabc), EC 3.6.3.17
   ATP [cytosol] + H2O [cytosol] + D-Galactose [extracellular space] -> ADP [cytosol] + D-Galactose [cytosol] + H+ [cytosol] + Phosphate [cytosol]
   Genes: WP_012621731.1 and WP_012621732.1 and mglC

14. D-glucosamine transport via PEP:Pyr PTS (GAMpts)
   Phosphoenolpyruvate [cytosol] + D-Glucosamine [extracellular space] -> D-Glucosamine 6-phosphate [cytosol] + Pyruvate [cytosol]
   Genes: WP_005713260.1 and WP_005713262.1 and ptsH and J1G47_RS10730 and WP_015939543.1

15. D-gluconate transport via proton symport, reversible (GLCNt2r)
   D-Gluconate [extracellular space] + H+ [extracellular space] <-> D-Gluconate [cytosol] + H+ [cytosol]
   Genes: J1G47_RS03695 or J1G47_RS03420

16. D-glucose transport via PEP:Pyr PTS (GLCpts)
   Phosphoenolpyruvate [cytosol] + D-Glucose [extracellular space] -> D-Glucose 6-phosphate [cytosol] + Pyruvate [cytosol]
   Genes: (crr and ptsH and WP_015939543.1 and WP_041603148.1) or (WP_005713260.1 and WP_005713262.1 and ptsH and J1G47_RS10730 and WP_015939543.1)

17. L-glutamine transport via ABC system (GLNabc), EC 3.6.3.21
   ATP [cytosol] + H2O [cytosol] + L-Glutamine [extracellular space] -> ADP [cytosol] + L-Glutamine [cytosol] + H+ [cytosol] + Phosphate [cytosol]
   Genes: J1G47_RS09605 and J1G47_RS09610 and J1G47_RS09615

18. L glutamate transport via proton symport  reversible (GLUt2r)
   L-Glutamate [extracellular space] + H+ [extracellular space] <-> L-Glutamate [cytosol] + H+ [cytosol]
   Genes: WP_049753175.1

19. Na+/glutamate symport (GLUt4)
   L-Glutamate [extracellular space] + Sodium [extracellular space] -> L-Glutamate [cytosol] + Sodium [cytosol]
   Genes: WP_049753175.1

20. Glycine transport via ABC system (GLYabcpp)
   ATP [cytosol] + H2O [cytosol] + Glycine [periplasm] -> ADP [cytosol] + Glycine [cytosol] + H+ [cytosol] + Phosphate [cytosol]

21. Glycine betaine transport via proton symport, reversible (GLYBt2r)
   Glycine betaine [extracellular space] + H+ [extracellular space] <-> Glycine betaine [cytosol] + H+ [cytosol]

22. Glycerol-3-phosphate : phosphate antiporter (GLYC3Pt6)
   Phosphate [cytosol] + Glycerol 3-phosphate [extracellular space] -> Glycerol 3-phosphate [cytosol] + Phosphate [extracellular space]
   Genes: WP_080513269.1

23. Hexadecanoate transport via proton symport (HDCAt2pp)
   H+ [periplasm] + Hexadecanoate (n-C16:0) [periplasm] -> H+ [cytosol] + Hexadecanoate (n-C16:0) [cytosol]
   Genes: J1G47_RS04085 or WP_012621516.1

24. Mercury transport (HGt)
   Hg2+ [extracellular space] <-> Hg2+ [cytosol]

25. L-histidine transport via ABC system (HISabc), EC 3.6.3.21
   ATP [cytosol] + H2O [cytosol] + L-Histidine [extracellular space] -> ADP [cytosol] + H+ [cytosol] + L-Histidine [cytosol] + Phosphate [cytosol]

26. L isoleucine reversible transport via proton symport (ILEt2r)
   H+ [extracellular space] + L-Isoleucine [extracellular space] <-> H+ [cytosol] + L-Isoleucine [cytosol]
   Genes: WP_012621955.1

27. Lactose transport via ABC system (import) (LCTSabc)
   ATP [cytosol] + H2O [cytosol] + Lactose [extracellular space] -> ADP [cytosol] + H+ [cytosol] + Lactose [cytosol] + Phosphate [cytosol]

28. L leucine reversible transport via proton symport (LEUt2r)
   H+ [extracellular space] + L-Leucine [extracellular space] <-> H+ [cytosol] + L-Leucine [cytosol]
   Genes: WP_012621955.1

29. Malate HNa lactate antiporter (MALt10)
   L-Lactate [cytosol] + Sodium [cytosol] + 2 H+ [extracellular space] + L-Malate [extracellular space] -> 2 H+ [cytosol] + L-Malate [cytosol] + L-Lactate [extracellular space] + Sodium [extracellular space]
   Genes: WP_015939994.1

30. D-mannose transport via PEP:Pyr PTS (MANpts)
   Phosphoenolpyruvate [cytosol] + D-Mannose [extracellular space] -> D-Mannose 6-phosphate [cytosol] + Pyruvate [cytosol]
   Genes: WP_005713260.1 and WP_005713262.1 and ptsH and J1G47_RS10730 and WP_015939543.1

31. L-methionine transport via ABC system (METabc)
   ATP [cytosol] + H2O [cytosol] + L-Methionine [extracellular space] -> ADP [cytosol] + H+ [cytosol] + L-Methionine [cytosol] + Phosphate [cytosol]
   Genes: WP_005712875.1 and WP_010786920.1 and WP_012621735.1

32. NADH: quinone oxidoreductas, NQR-type (NADHNQR)
   4 H+ [cytosol] + Sodium [cytosol] + NADH [cytosol] + Ubiquinone-8 [cytosol] -> NAD+ [cytosol] + Ubiquinol-8 [cytosol] + 3 H+ [periplasm] + Sodium [periplasm]
   Genes: WP_005712441.1 and WP_005712442.1 and WP_010786252.1 and J1G47_RS02105 and WP_015939613.1 and WP_015939614.1

33. Sodium proton antiporter (H:NA is 2) (NAt3_2)
   Sodium [cytosol] + 2 H+ [extracellular space] -> 2 H+ [cytosol] + Sodium [extracellular space]
   Genes: WP_005713459.1 or WP_010787169.1

34. Octadecanoate transport via proton symport (OCDCAt2pp)
   H+ [periplasm] + Octadecanoate (n-C18:0) [periplasm] -> H+ [cytosol] + Octadecanoate (n-C18:0) [cytosol]
   Genes: J1G47_RS10455

35. Octadecenoate transport via proton symport (OCDCEAt2pp)
   H+ [periplasm] + Octadecenoate (n-C18:1) [periplasm] -> H+ [cytosol] + Octadecenoate (n-C18:1) [cytosol]
   Genes: J1G47_RS10455

36. Putrescine transport via ABC system (PTRCabc), EC 3.6.3.31
   ATP [cytosol] + H2O [cytosol] + Putrescine [extracellular space] -> ADP [cytosol] + H+ [cytosol] + Phosphate [cytosol] + Putrescine [cytosol]
   Genes: potA and WP_012621545.1 and WP_012621919.1 and WP_012621920.1

37. D-ribose transport via ABC system (RIBabc), EC 3.6.3.17
   ATP [cytosol] + H2O [cytosol] + D-Ribose [extracellular space] -> ADP [cytosol] + H+ [cytosol] + Phosphate [cytosol] + D-Ribose [cytosol]
   Genes: rbsD and WP_015939858.1 and WP_015939859.1 and WP_015939860.1

38. Ferredoxin:NAD oxidoreductase ( 2 protons traslocation) (RNF)
   3 H+ [cytosol] + NAD+ [cytosol] + Ferredoxin (reduced form 4:2) [cytosol] -> NADH [cytosol] + 2 H+ [extracellular space] + Ferredoxin (oxidized form 4:2) [cytosol]
   Genes: WP_010786510.1 and WP_010786511.1 and WP_010786512.1 and WP_010786513.1 and WP_015939877.1 and WP_015939879.1

39. SKMt2
   H+ [extracellular space] + Shikimate [extracellular space] <-> H+ [cytosol] + Shikimate [cytosol]
   Genes: WP_010786259.1

40. Spermidine transport via ABC system (SPMDabc), EC 3.6.3.31
   ATP [cytosol] + H2O [cytosol] + Spermidine [extracellular space] -> ADP [cytosol] + H+ [cytosol] + Phosphate [cytosol] + Spermidine [cytosol]
   Genes: potA and WP_012621545.1 and WP_012621919.1 and WP_012621920.1

41. Sulfur diffusion (St)
   Sulfur [extracellular space] <-> Sulfur [cytosol]
   Genes: none (spontaneous)

42. Sucrose transport via PEP:Pyr PTS (SUCpts)
   Phosphoenolpyruvate [cytosol] + Sucrose [extracellular space] -> Pyruvate [cytosol] + Sucrose 6-phosphate [cytosol]
   Genes: WP_015939567.1

43. Thiamine transport via ABC system (THMabc)
   ATP [cytosol] + H2O [cytosol] + Thiamin [extracellular space] -> ADP [cytosol] + H+ [cytosol] + Phosphate [cytosol] + Thiamin [cytosol]
   Genes: thiB and thiP and WP_041603153.1

44. Thymidine transport in via proton symport (THMDt2)
   H+ [extracellular space] + Thymidine [extracellular space] -> H+ [cytosol] + Thymidine [cytosol]
   Genes: WP_015939679.1

45. L tryptophan reversible transport via proton symport (TRPt2r)
   H+ [extracellular space] + L-Tryptophan [extracellular space] <-> H+ [cytosol] + L-Tryptophan [cytosol]
   Genes: WP_015939788.1

46. L tyrosine reversible transport via proton symport (TYRt2r)
   H+ [extracellular space] + L-Tyrosine [extracellular space] <-> H+ [cytosol] + L-Tyrosine [cytosol]
   Genes: J1G47_RS06715

47. Uracil transport in via proton symport (URAt2)
   H+ [extracellular space] + Uracil [extracellular space] -> H+ [cytosol] + Uracil [cytosol]
   Genes: WP_015939875.1

48. L valine reversible transport via proton symport (VALt2r)
   H+ [extracellular space] + L-Valine [extracellular space] <-> H+ [cytosol] + L-Valine [cytosol]
   Genes: WP_012621955.1

49. Zinc transport out via antiport (ZN2t4)
   Zinc [cytosol] + H+ [extracellular space] + Potassium [extracellular space] -> H+ [cytosol] + Potassium [cytosol] + Zinc [extracellular space]
   Genes: J1G47_RS02665

50. Formate transport in via proton symport (FORt2)
   Formate [extracellular space] + H+ [extracellular space] -> Formate [cytosol] + H+ [cytosol]
   Genes: WP_012621581.1

51. Formate transport via diffusion (FORti)
   Formate [cytosol] -> Formate [extracellular space]
   Genes: WP_012621581.1